Nutrient uptake > nitrogen assimilation > ammonium assimilation > glutamate synthase activities > Fd-dependent glutamate synthase (Fd-GOGAT)
Phyllostachys edulis, MapMan bin assignment (PLAZA 5.0)

Identifier: 25.1.4.2.1
Parent bin: Nutrient uptake > nitrogen assimilation > ammonium assimilation > glutamate synthase activities

Genes assigned to this bin (2):
- PH02Gene25084
- PH02Gene38234
